MapMan bin: Lipid metabolism > lipid-A biosynthesis > UDP-3-O-(3-hydroxymyristoyl)glucosamine N-acyltransferase (LpxD)
Species: Glycine max
Database: MapMan bin assignment (MapMan store resource 533)
Identifier: 5.6.3
Parent bin: Lipid metabolism > lipid-A biosynthesis

Genes assigned to this bin (2):
- LOC100815716 (probable UDP-3-O-acylglucosamine N-acyltransferase 2, mitochondrial)
- LOC100816896 (probable UDP-3-O-acylglucosamine N-acyltransferase 2, mitochondrial)
